# Mismatch repair - Vibrio navarrensis
KEGG pathway vnv03430
Organism: Vibrio navarrensis (Prokaryotes > Bacteria > other Gammaproteobacteria > Vibrio)
Projected from a reference pathway through KEGG orthologs, so not all of it need apply to this organism.
Only part of this genome's gene assignments is listed here.
Class: Genetic Information Processing > Replication and repair

[Genes]
- sbcB (IF132_08805): exodeoxyribonuclease I [K01141; EC 3.1.11.1]
- ligA (IF132_11310): DNA ligase (NAD+) [K01972; EC 6.5.1.2]
- dnaE (IF132_19310): DNA polymerase III subunit alpha [K02337; EC 2.7.7.7]
- dnaN (IF132_15365): DNA polymerase III subunit beta [K02338; EC 2.7.7.7]
- IF132_17695: DNA polymerase III subunit chi [K02339; EC 2.7.7.7]
- holA (IF132_11705): DNA polymerase III subunit delta [K02340; EC 2.7.7.7]
- IF132_09285: 3'-5' exonuclease [K02342; EC 2.7.7.7]
- dnaX (IF132_19920): DNA polymerase III subunit gamma/tau [K02343; EC 2.7.7.7]
- mutS (IF132_18170): DNA mismatch repair protein MutS [K03555]
- mutL (IF132_16700): DNA mismatch repair protein MutL [K03572]
- mutH (IF132_12630): DNA mismatch repair protein MutH [K03573]
- xseA (IF132_12165): exodeoxyribonuclease VII large subunit [K03601; EC 3.1.11.6]
- xseB (IF132_11875): exodeoxyribonuclease VII small subunit [K03602; EC 3.1.11.6]
- uvrD (IF132_15600): ATP-dependent DNA helicase UvrD/PcrA/SRS2 [K03657; EC 5.6.2.4]
- recJ (IF132_12665): single-stranded-DNA-specific exonuclease [K07462; EC 3.1.-.-]
